# Pentose and glucuronate interconversions - Oceanicoccus sagamiensis
KEGG pathway osg00040
Organism: Oceanicoccus sagamiensis (Prokaryotes > Bacteria > other Gammaproteobacteria > Oceanicoccus)
Genes are placed on KEGG's reference pathway by orthology. The organism may not use every step.
Class: Metabolism > Carbohydrate metabolism

## Reactions
  UDP-glucose <=> UDP-glucuronate. UDP-glucose + H2O + 2 NAD+ <=> UDP-glucuronate + 2 NADH + 2 H+ (R00286, EC 1.1.1.22). Catalysed by UDPglucose 6-dehydrogenase: BST96_10445.
  Xylitol <=> D-Xylulose. Xylitol + NAD+ <=> D-Xylulose + NADH + H+ (R01896, EC 1.1.1.14). Catalysed by L-iditol 2-dehydrogenase: BST96_17235.
  D-Glucose 1-phosphate => UDP-glucose. UTP + D-Glucose 1-phosphate <=> Diphosphate + UDP-glucose (R00289, EC 2.7.7.9). Catalysed by UTP--glucose-1-phosphate uridylyltransferase: BST96_10455.
  D-Ribulose 5-phosphate <=> D-Xylulose 5-phosphate (R01529, EC 5.1.3.1). Catalysed by ribulose-phosphate 3-epimerase: BST96_09350.
  D-Ribulose 1-phosphate <=> Glycerone phosphate + Glycolaldehyde (R12696, EC 4.1.2.17). Catalysed by L-fuculose-phosphate aldolase: BST96_11225.
